Organism: Probosciger aterrimus. Proteins placed by automatic annotation (unreviewed entries).

Sub-pathway: 5-amino-1-(5-phospho-D-ribosyl)imidazole from N(2)-formyl-N(1)-(5-phospho-D-ribosyl)glycinamide
Step 2 of 2: phosphoribosylformylglycinamidine cyclo-ligase (EC 6.3.3.1); phosphoribosylamine--glycine ligase (EC 6.3.4.13); phosphoribosylglycinamide formyltransferase 1 (EC 2.1.2.2). Genes: Gart (PROATE_R00501, A0A7K5F5M1)
  2-formamido-N(1)-(5-O-phospho-beta-D-ribosyl)acetamidine + ATP = 5-amino-1-(5-phospho-beta-D-ribosyl)imidazole + ADP + phosphate + H(+) [RHEA:23032]
  5-phospho-beta-D-ribosylamine + glycine + ATP = N(1)-(5-phospho-beta-D-ribosyl)glycinamide + ADP + phosphate + H(+) [RHEA:17453]
  N(1)-(5-phospho-beta-D-ribosyl)glycinamide + (6R)-10-formyltetrahydrofolate = N(2)-formyl-N(1)-(5-phospho-beta-D-ribosyl)glycinamide + (6S)-5,6,7,8-tetrahydrofolate + H(+) [RHEA:15053]

Sub-pathway: 5-amino-1-(5-phospho-D-ribosyl)imidazole-4-carboxamide from 5-amino-1-(5-phospho-D-ribosyl)imidazole-4-carboxylate
Step 2 of 2: adenylosuccinate lyase (EC 4.3.2.2). Genes: Adsl (PROATE_R00264, A0A7K5EZC9)
  (2S)-2-[5-amino-1-(5-phospho-beta-D-ribosyl)imidazole-4-carboxamido]succinate = 5-amino-1-(5-phospho-beta-D-ribosyl)imidazole-4-carboxamide + fumarate [RHEA:23920]
  N(6)-(1,2-dicarboxyethyl)-AMP = fumarate + AMP [RHEA:16853]

Sub-pathway: IMP from 5-formamido-1-(5-phospho-D-ribosyl)imidazole-4-carboxamide
Step 1 of 1: IMP cyclohydrolase (EC 3.5.4.10); phosphoribosylaminoimidazolecarboxamide formyltransferase (EC 2.1.2.3). Genes: Atic (PROATE_R05195, A0A7K5EXP9)
  IMP + H2O = 5-formamido-1-(5-phospho-D-ribosyl)imidazole-4-carboxamide [RHEA:18445]
  (6R)-10-formyltetrahydrofolate + 5-amino-1-(5-phospho-beta-D-ribosyl)imidazole-4-carboxamide = 5-formamido-1-(5-phospho-D-ribosyl)imidazole-4-carboxamide + (6S)-5,6,7,8-tetrahydrofolate [RHEA:22192]
  10-formyldihydrofolate + 5-amino-1-(5-phospho-beta-D-ribosyl)imidazole-4-carboxamide = 5-formamido-1-(5-phospho-D-ribosyl)imidazole-4-carboxamide + 7,8-dihydrofolate [RHEA:59144]

Sub-pathway: N(1)-(5-phospho-D-ribosyl)glycinamide from 5-phospho-alpha-D-ribose 1-diphosphate
Step 1 of 2: amidophosphoribosyltransferase (EC 2.4.2.14). Genes: Ppat (PROATE_R00332, A0A7K5F1E8)
  5-phospho-beta-D-ribosylamine + L-glutamate + diphosphate = 5-phospho-alpha-D-ribose 1-diphosphate + L-glutamine + H2O [RHEA:14905]

Not placed at a step:
Other members. Genes: Airc (PROATE_R01985, A0A7K5F1E3)

Pathway: IMP biosynthesis via de novo pathway (purine metabolism) in Probosciger aterrimus.
